# DNA damage response > DNA-protein crosslink (DPC) repair > protein component peptidase (WSS1a)

Organism: Tripterygium wilfordii
Source: MapMan bin assignment (PLAZA 5.0)

Genes assigned to this bin (2):
- TWI38G0990
- TWI39G0701

Identifier: 14.10.2
Parent bin: DNA damage response > DNA-protein crosslink (DPC) repair
